FUT10: predicted functional interactions
Reactome functional interaction network. Organism: Homo sapiens.

- FUT10 has a predicted functional interaction (classifier score) with FUT11 (0.90).